Organism: Blastomyces percursus. Proteins placed by automatic annotation (unreviewed entries).

Member: glycine hydroxymethyltransferase (EC 2.1.2.1). Genes: ACJ73_09122 (A0A1J9PDG1), ACJ73_01105 (A0A1J9RHM5)
  (6R)-5,10-methylene-5,6,7,8-tetrahydrofolate + glycine + H2O = (6S)-5,6,7,8-tetrahydrofolate + L-serine [RHEA:15481]
Member: formate--tetrahydrofolate ligase (EC 6.3.4.3). Genes: ACJ73_09544 (A0A1J9Q8A3)
  (6S)-5,6,7,8-tetrahydrofolate + formate + ATP = (6R)-10-formyltetrahydrofolate + ADP + phosphate [RHEA:20221]
Other members. Genes: ACJ73_01323 (A0A1J9QFJ9), ACJ73_00131 (A0A1J9QI08)

Pathway: tetrahydrofolate interconversion (one-carbon metabolism) in Blastomyces percursus.
